Nucleotide metabolism > pyrimidines > ribonucleotide anabolism
Galdieria sulphuraria, MapMan bin assignment (Mercator4 X4, Ensembl Plants 39)

Identifier: 6.2.1
Parent bin: Nucleotide metabolism > pyrimidines
Child terms with annotated genes: Nucleotide metabolism > pyrimidines > ribonucleotide anabolism > carbamoyl phosphate synthetase dimer (3); Nucleotide metabolism > pyrimidines > ribonucleotide anabolism > aspartate transcarbamoylase (1); Nucleotide metabolism > pyrimidines > ribonucleotide anabolism > dihydroorotase (1); Nucleotide metabolism > pyrimidines > ribonucleotide anabolism > dihydroorotate dehydrogenase (1); Nucleotide metabolism > pyrimidines > ribonucleotide anabolism > UMP synthase (1); Nucleotide metabolism > pyrimidines > ribonucleotide anabolism > CTP synthetase (1)

Nucleotide metabolism > pyrimidines > ribonucleotide anabolism > carbamoyl phosphate synthetase dimer (3):
- Gasu_13380 (carbamoyl-phosphate synthase large subunit)
- Gasu_39960
- Gasu_42540 (trifunctional protein carbamoyl-phosphate synthase (glutamine-dependent) / aspartate carbamoyltransferase / dihydroorotase (CAD protein))

Nucleotide metabolism > pyrimidines > ribonucleotide anabolism > aspartate transcarbamoylase (1):
Gasu_42540

Nucleotide metabolism > pyrimidines > ribonucleotide anabolism > dihydroorotase (1):
- Gasu_14330 (dihydroorotase)

Nucleotide metabolism > pyrimidines > ribonucleotide anabolism > dihydroorotate dehydrogenase (1):
- Gasu_10200 (dihydroorotate oxidase)

Nucleotide metabolism > pyrimidines > ribonucleotide anabolism > UMP synthase (1):
Gasu_43430

Nucleotide metabolism > pyrimidines > ribonucleotide anabolism > CTP synthetase (1):
Gasu_02470
